FAD biosynthesis in Halorubrum xinjiangense

Class: Cofactor biosynthesis. Proteins placed by automatic annotation (unreviewed entries).

Sub-pathway: FAD from FMN
Step 1 of 1: FAD synthase (EC 2.7.7.2). Genes: ribL (SAMN04488067_102164, A0A1G7ISM3)
  FMN + ATP + H(+) = FAD + diphosphate [RHEA:17237]
